Organism: Corynebacterium qintianiae. Proteins placed by automatic annotation (unreviewed entries).

Sub-pathway: 1-deoxy-D-xylulose 5-phosphate from D-glyceraldehyde 3-phosphate and pyruvate
Step 1 of 1: 1-deoxy-D-xylulose-5-phosphate synthase (EC 2.2.1.7). Genes: dxs (G7Y29_06195, A0A7T0PF57)
  D-glyceraldehyde 3-phosphate + pyruvate + H(+) = 1-deoxy-D-xylulose 5-phosphate + CO2 [RHEA:12605]

Pathway: 1-deoxy-D-xylulose 5-phosphate biosynthesis (metabolic intermediate biosynthesis) in Corynebacterium qintianiae.
